D-Amino acid metabolism - Leptolinea sp. HRD-7
KEGG pathway lek00470
Organism: Leptolinea sp. HRD-7 (Prokaryotes > Bacteria > Chloroflexota > Leptolinea)
Derived from the reference map by orthology, which does not show that the pathway is active here.
Class: Metabolism > Metabolism of other amino acids

## Reactions
L-Arginine <=> D-Arginine (R00567, EC 5.1.1.10). Catalysed by amino-acid racemase: hrd7_08980.
D-Alanine => D-Alanyl-D-alanine. ATP + 2 D-Alanine <=> ADP + Orthophosphate + D-Alanyl-D-alanine (R01150, EC 6.3.2.4). Catalysed by D-alanine-D-alanine ligase: ddl (hrd7_30370).
L-Glutamine <=> D-Glutamine (R00579, EC 5.1.1.10). Catalysed by amino-acid racemase: hrd7_08980.
D-Glutamine => D-Glutamate. D-Glutamine + H2O <=> D-Glutamate + Ammonia (R01579, EC 3.5.1.2). Catalysed by phosphoribosylformylglycinamidine synthase subunit PurQ / glutaminase: purQ (hrd7_18650).
L-Glutamate <=> D-Glutamate (R00260, EC 5.1.1.3). Catalysed by glutamate racemase: murI (hrd7_19910).
L-Serine <=> D-Serine (R00589, EC 5.1.1.10). Catalysed by amino-acid racemase: hrd7_08980.
L-Ornithine <=> D-Ornithine (R00672, EC 5.1.1.10). Catalysed by amino-acid racemase: hrd7_08980.
L-Cysteine <=> D-Cysteine (R00903, EC 5.1.1.10). Catalysed by amino-acid racemase: hrd7_08980.
meso-2,6-Diaminoheptanedioate => L-Lysine. meso-2,6-Diaminoheptanedioate <=> L-Lysine + CO2 (R00451, EC 4.1.1.20). Catalysed by diaminopimelate decarboxylase: lysA (hrd7_24040).
L-Lysine <=> D-Lysine (R00460, EC 5.1.1.10). Catalysed by amino-acid racemase: hrd7_08980.
